Urea cycle in Ustilago trichophora

Class: Nitrogen metabolism. Proteins placed by automatic annotation (unreviewed entries).

Sub-pathway: L-ornithine and urea from L-arginine
Step 1 of 1: arginase (EC 3.5.3.1). Genes: UTRI_03420 (A0A5C3E153), UTRI_03420_B (A0A5C3E3C2)
  L-arginine + H2O = urea + L-ornithine [RHEA:20569]
